MapMan bin: Cell wall organisation > hemicellulose > arabinogalactan > biosynthesis
Species: Panicum hallii
Database: MapMan bin assignment (PLAZA 5.0)
Identifier: 21.2.5.1
Parent bin: Cell wall organisation > hemicellulose > arabinogalactan
Child terms with annotated genes: Cell wall organisation > hemicellulose > arabinogalactan > biosynthesis > beta-1,3-galactosyltransferase (10); Cell wall organisation > hemicellulose > arabinogalactan > biosynthesis > beta-1,6-galactosyltransferase (4); Cell wall organisation > hemicellulose > arabinogalactan > biosynthesis > beta-1,6-glucuronosyltransferase (1); Cell wall organisation > hemicellulose > arabinogalactan > biosynthesis > beta-1,3-arabinofuranosyltransferase (RAY) (1)

Cell wall organisation > hemicellulose > arabinogalactan > biosynthesis > beta-1,3-galactosyltransferase (10):
Pahal.1G046900, Pahal.1G274600, Pahal.3G146600, Pahal.6G014800, Pahal.4G320400, Pahal.3G271500, Pahal.4G044200, Pahal.5G070900, Pahal.2G286600, Pahal.9G178700

Cell wall organisation > hemicellulose > arabinogalactan > biosynthesis > beta-1,6-galactosyltransferase (4):
Pahal.5G082600 Pahal.8G039700 Pahal.7G212500 Pahal.3G028300

Cell wall organisation > hemicellulose > arabinogalactan > biosynthesis > beta-1,6-glucuronosyltransferase (1):
Pahal.3G515000

Cell wall organisation > hemicellulose > arabinogalactan > biosynthesis > beta-1,3-arabinofuranosyltransferase (RAY) (1):
- Pahal.3G220300
